Sulfate assimilation in Himantopus himantopus

Class: Sulfur metabolism. Proteins placed by automatic annotation (unreviewed entries).

Other members. Genes: Papss2 (HIMHIM_R08540, A0A7L1KUK5), Papss1 (HIMHIM_R10270, A0A7L1LH47)
